Biotin biosynthesis in Embleya scabrispora

Class: Cofactor biosynthesis. Proteins placed by automatic annotation (unreviewed entries).

Sub-pathway: 7,8-diaminononanoate from 8-amino-7-oxononanoate (SAM route)
Step 1 of 1: adenosylmethionine--8-amino-7-oxononanoate transaminase (EC 2.6.1.62). Genes: bioA (B4N89_38885, A0A1T3NMW7), bioA (B4N89_23650, A0A1T3P3J4)
  (8S)-8-amino-7-oxononanoate + S-adenosyl-L-methionine = S-adenosyl-4-methylsulfanyl-2-oxobutanoate + (7R,8S)-7,8-diammoniononanoate [RHEA:16861]

Sub-pathway: biotin from 7,8-diaminononanoate
Step 1 of 2: dethiobiotin synthase (EC 6.3.3.3). Genes: bioD (B4N89_09760, A0A1T3NWP7)
  (7R,8S)-7,8-diammoniononanoate + CO2 + ATP = (4R,5S)-dethiobiotin + ADP + phosphate + 3 H(+) [RHEA:15805]
Step 2 of 2: biotin synthase (EC 2.8.1.6). Genes: bioB (B4N89_38890, A0A1T3NN82), bioB (B4N89_09765, A0A1T3NWG1)
  (4R,5S)-dethiobiotin + (sulfur carrier)-SH + 2 reduced [2Fe-2S]-[ferredoxin] + 2 S-adenosyl-L-methionine = (sulfur carrier)-H + biotin + 2 5'-deoxyadenosine + 2 L-methionine + 2 oxidized [2Fe-2S]-[ferredoxin] [RHEA:22060]
